# Cytoskeleton organisation > actin and tubulin folding > post-CCT Tubulin folding pathway > TFC tubulin folding cofactors > cofactor (TFC-E)

Organism: Cucumis sativus L.
Source: MapMan bin assignment (PLAZA 5.0)

Genes assigned to this bin (1):
- CsaV3_1G044090

Identifier: 20.3.3.1.5
Parent bin: Cytoskeleton organisation > actin and tubulin folding > post-CCT Tubulin folding pathway > TFC tubulin folding cofactors
